Hexose metabolism in Neotamlana nanhaiensis

Class: Carbohydrate metabolism. Proteins placed by automatic annotation (unreviewed entries).

Member: aldose 1-epimerase (EC 5.1.3.3). Genes: PK35_00995 (A0A0D7W5L7)
  alpha-D-glucose = beta-D-glucose [RHEA:10264]
